Organism: Streptomyces katrae. Proteins placed by automatic annotation (unreviewed entries).

Sub-pathway: 2-oxobutanoate from pyruvate
Step 1 of 3: (R)-citramalate synthase (EC 2.3.3.21). Genes: VR44_34060 (A0A0F4ITA2)
  pyruvate + acetyl-CoA + H2O = (3R)-citramalate + CoA + H(+) [RHEA:19045]

Sub-pathway: L-isoleucine from 2-oxobutanoate
Step 1 of 4: acetolactate synthase (EC 2.2.1.6). Genes: VR44_24235 (A0A0F4J4Z1), VR44_24230 (A0A0F4J547)
  2 pyruvate + H(+) = (2S)-2-acetolactate + CO2 [RHEA:25249]
Step 2 of 4: ketol-acid reductoisomerase (NADP(+)) (EC 1.1.1.86); ketol-acid reductoisomerase [NAD(P)(+)] (EC 1.1.1.383). Genes: ilvC (VR44_24225, A0A0F4J3E1)
  (2R)-2,3-dihydroxy-3-methylbutanoate + NADP(+) = (2S)-2-acetolactate + NADPH + H(+) [RHEA:22068]
  (2R,3R)-2,3-dihydroxy-3-methylpentanoate + NADP(+) = (S)-2-ethyl-2-hydroxy-3-oxobutanoate + NADPH + H(+) [RHEA:13493]
Step 3 of 4: dihydroxy-acid dehydratase (EC 4.2.1.9). Genes: ilvD (VR44_33045, A0A0F4IUS4)
  (2R)-2,3-dihydroxy-3-methylbutanoate = 3-methyl-2-oxobutanoate + H2O [RHEA:24809]
  (2R,3R)-2,3-dihydroxy-3-methylpentanoate = (S)-3-methyl-2-oxopentanoate + H2O [RHEA:27694]
Step 4 of 4: branched-chain-amino-acid transaminase (EC 2.6.1.42). Genes: VR44_08190 (A0A0F4JR45)
  L-isoleucine + 2-oxoglutarate = (S)-3-methyl-2-oxopentanoate + L-glutamate [RHEA:24801]
  L-leucine + 2-oxoglutarate = 4-methyl-2-oxopentanoate + L-glutamate [RHEA:18321]
  L-valine + 2-oxoglutarate = 3-methyl-2-oxobutanoate + L-glutamate [RHEA:24813]

Pathway: L-isoleucine biosynthesis (amino-acid biosynthesis) in Streptomyces katrae.
